Quorum sensing - Brevibacterium koreense
KEGG pathway bkr02024
Organism: Brevibacterium koreense (Prokaryotes > Bacteria > Actinomycetota > Brevibacterium)
Genes are placed on KEGG's reference pathway by orthology. The organism may not use every step.
Class: Cellular Processes > Cellular community - prokaryotes

Genes
trpE (AAFP32_08840): (GenBank) anthranilate synthase component I [K01657; EC 4.1.3.27]
AAFP32_09775: 3-deoxy-7-phosphoheptulonate synthase class II [K01626; EC 2.5.1.54]
AAFP32_03080: extracellular solute-binding protein [K02055]
AAFP32_03070: ABC transporter permease subunit [K02053]
AAFP32_03075: spermidine/putrescine ABC transporter permease [K02054]
AAFP32_03065: ABC transporter ATP-binding protein [K02052]
AAFP32_09845: ABC transporter substrate-binding protein [K01999]
AAFP32_09850: branched-chain amino acid ABC transporter permease [K01997]
AAFP32_09855: branched-chain amino acid ABC transporter permease [K01998]
AAFP32_09860: ABC transporter ATP-binding protein [K01995]
AAFP32_09865: ABC transporter ATP-binding protein [K01996]
AAFP32_02005: AMP-binding protein [K01897; EC 6.2.1.3]
AAFP32_02385: AMP-binding protein [K01897; EC 6.2.1.3]
AAFP32_05455: AMP-binding protein [K01897; EC 6.2.1.3]
AAFP32_09275: AMP-dependent synthetase/ligase [K01897; EC 6.2.1.3]
AAFP32_03735: Crp/Fnr family transcriptional regulator [K10914]
ribD (AAFP32_14750): (GenBank) bifunctional diaminohydroxyphosphoribosylaminopyrimidine deaminase/5-amino-6-(5-phosphoribosylamino)uracil reductase RibD [K11752; EC 3.5.4.26, 1.1.1.193]
AAFP32_08425: DMT family transporter [K09936]
AAFP32_03435: TIGR04028 family ABC transporter substrate-binding protein [K02035]
AAFP32_05115: ABC transporter substrate-binding protein [K02035]
AAFP32_05435: ABC transporter substrate-binding protein [K02035]
AAFP32_11150: ABC transporter substrate-binding protein [K02035]
AAFP32_12905: ABC transporter substrate-binding protein [K02035]
AAFP32_14105: ABC transporter substrate-binding protein [K02035]
AAFP32_14905: ABC transporter substrate-binding protein [K02035]
AAFP32_03430: ABC transporter permease [K02033]
AAFP32_05120: ABC transporter permease [K02033]
AAFP32_05430: ABC transporter permease [K02033]
AAFP32_11145: ABC transporter permease [K02033]
AAFP32_12900: ABC transporter permease [K02033]
AAFP32_14100: ABC transporter permease [K02033]
AAFP32_14900: ABC transporter permease [K02033]
AAFP32_03425: ABC transporter permease [K02034]
AAFP32_05125: ABC transporter permease [K02034]
AAFP32_05425: ABC transporter permease [K02034]
AAFP32_11140: ABC transporter permease [K02034]
AAFP32_12895: ABC transporter permease [K02034]
AAFP32_14095: ABC transporter permease [K02034]
AAFP32_14895: ABC transporter permease [K02034]
AAFP32_03420: ABC transporter ATP-binding protein [K02031]
AAFP32_05130: ABC transporter ATP-binding protein [K02031]
AAFP32_05420: ABC transporter ATP-binding protein [K02031]
AAFP32_06800: ABC transporter ATP-binding protein [K02031]
AAFP32_11155: ABC transporter ATP-binding protein [K02031]
AAFP32_12890: ABC transporter ATP-binding protein [K02031]
AAFP32_14890: ABC transporter ATP-binding protein [K02031]
AAFP32_05415: ATP-binding cassette domain-containing protein [K02032]
AAFP32_03460: YidC/Oxa1 family membrane protein insertase [K03217]
yidC (AAFP32_16395): (GenBank) membrane protein insertase YidC [K03217]
secE (AAFP32_04660): (GenBank) preprotein translocase subunit SecE [K03073]
secG (AAFP32_08685): (GenBank) preprotein translocase subunit SecG [K03075]
secY (AAFP32_04900): (GenBank) preprotein translocase subunit SecY [K03076]
secA (AAFP32_06110): (GenBank) preprotein translocase subunit SecA [K03070; EC 7.4.2.8]
secA2 (AAFP32_08280): (GenBank) accessory Sec system translocase SecA2 [K03070; EC 7.4.2.8]
ftsY (AAFP32_10835): (GenBank) signal recognition particle-docking protein FtsY [K03110]
ffh (AAFP32_10825): (GenBank) signal recognition particle protein [K03106; EC 3.6.5.4]
